Ascorbate and aldarate metabolism - Peribacillus muralis
KEGG pathway bmur00053
Organism: Peribacillus muralis (Prokaryotes > Bacteria > Bacilli > Peribacillus)
The steps and any description are KEGG's general ones. This genome's genes are matched to them by orthology.
Class: Metabolism > Carbohydrate metabolism

Reactions
  UDP-glucose => UDP-glucuronate. UDP-glucose + H2O + 2 NAD+ <=> UDP-glucuronate + 2 NADH + 2 H+ (R00286, EC 1.1.1.22). Catalysed by UDPglucose 6-dehydrogenase: ABE28_016035.
  beta-D-Glucuronoside => D-Glucuronate. H2O + beta-D-Glucuronoside <=> D-Glucuronate + Alcohol (R01478, EC 3.2.1.31). Catalysed by beta-glucuronidase: ABE28_003915.
  Ascorbate => L-Ascorbate 6-phosphate. Protein N(pi)-phospho-L-histidine + Ascorbate <=> Protein histidine + L-Ascorbate 6-phosphate (R07671, EC 2.7.1.194). Catalysed by ascorbate PTS system EIIB component: ABE28_019270, ABE28_019275; ascorbate PTS system EIIC component: ABE28_019265.
  D-Glucuronolactone <=> D-Glucarate. D-Glucuronolactone + NAD+ + 2 H2O <=> D-Glucarate + NADH + H+ (R02957, EC 1.2.1.3). Catalysed by aldehyde dehydrogenase (NAD+): ABE28_017555, ABE28_022210, ABE28_002625, ABE28_013555, ABE28_006590, ABE28_005130.
  2,5-Dioxopentanoate <=> 2-Oxoglutarate. 2,5-Dioxopentanoate + NADP+ + H2O <=> 2-Oxoglutarate + NADPH + H+ (R00264, EC 1.2.1.3). Catalysed by aldehyde dehydrogenase (NAD+): ABE28_017555, ABE28_022210, ABE28_002625, ABE28_013555, ABE28_006590, ABE28_005130.
  2-Dehydro-3-deoxy-D-xylonate <=> 2,5-Dioxopentanoate. 2-Dehydro-3-deoxy-D-xylonate <=> 2,5-Dioxopentanoate + H2O (R09186, EC 4.2.1.141). Catalysed by 2-dehydro-3-deoxy-D-arabinonate dehydratase: ABE28_011530.
